One subsystem of EMBL GEMs Streptomyces katrae S3, a genome-scale metabolic model of Streptomyces katrae S3: 13 reactions and 13 genes.
The model file names no subsystems; reactions are grouped by the subsystem or pathway that their identifiers have in BiGG, VMH, KEGG or MetaCyc, so a group may be only a fragment of its pathway.

- Agmatine + H2O -> H+ + Ammonium + N-Carbamoylputrescine in the cytosol. Agmatine deaminase (EC 3.5.3.12), encoded by WP_079423581.1.
- 2 H+ + 2 H2O + N-Carbamoylputrescine -> Bicarbonate + Ammonium + Putrescine in the cytosol. N-carbamoylputrescine amidohydrolase, encoded by WP_079430477.1.
- Cyanate + 3 H+ + Bicarbonate -> 2 CO2 + Ammonium in the cytosol. Cyanate aminohydrolase (EC 4.2.1.104), encoded by WP_079423349.1.
- Allantoin + H2O -> Allantoate + H+ in the cytosol. Allantoinase (EC 3.5.2.5), encoded by WP_079429205.1 or WP_079430441.1 or WP_079432220.1.
- CO2 + 5,10-Methylenetetrahydrofolate + NADH + Ammonium -> Glycine + NAD+ + 5,6,7,8-Tetrahydrofolate in the cytosol. GLYCL 2 (EC 2.1.2.10), encoded by WP_079429885.1.
- CO2 + H2O <-> Carbonic acid in the cytosol. Carboxylic acid dissociation, encoded by WP_079428194.1 or WP_079432124.1.
- Ubiquinol-8 [cytosol] + Nitrate [periplasm] -> Ubiquinone-8 [cytosol] + H2O [periplasm] + Nitrite [periplasm]. Nitrate reductase (Ubiquinol-8), no gene assigned.
- 3 Ubiquinol-8 [cytosol] + 2 H+ [periplasm] + Nitrite [periplasm] -> 3 Ubiquinone-8 [cytosol] + 2 H2O [periplasm] + Ammonium [periplasm]. Nitrite Reductase (Ubiquinole-8, periplasm), no gene assigned.
- NADH + 2 Nitric oxide + 2 O2 -> H+ + NAD+ + 2 Nitrate in the cytosol. Nitric oxide dioxygenase (EC 1.14.12.17), encoded by WP_079427602.1.
- NADPH + 2 Nitric oxide + 2 O2 -> H+ + NADP+ + 2 Nitrate in the cytosol. Nitric oxide dioxygenase (EC 1.14.12.17), encoded by WP_079427602.1.
- 4 H+ + 3 NADH + Nitrite -> H2O + 3 NAD+ + Ammonium hydroxide in the cytosol. Nitrite reductase (NADH), encoded by WP_079426772.1 and WP_079426774.1 and WP_079430339.1.
- 4 H+ + 3 NADPH + Nitrite -> H2O + 3 NADP+ + Ammonium hydroxide in the cytosol. Nitrite reductase (NADPH) (EC 1.7.1.4), encoded by WP_079426772.1 and WP_079426774.1 and WP_079430339.1.
- 2 H+ + H2O + (-)-Ureidoglycolate -> CO2 + Glyoxylate + 2 Ammonium in the cytosol. Ureidoglycolate hydrolase (EC 3.5.3.19), no gene assigned.

Genes: WP_079423581.1, WP_079429205.1, WP_079430441.1, WP_079432220.1, WP_079430477.1, WP_079423349.1, WP_079429885.1, WP_079428194.1, WP_079432124.1, WP_079427602.1, WP_079426772.1, WP_079426774.1, WP_079430339.1

Subsystem: Nitrogen metabolism